Vesicle trafficking > anterograde trafficking > protein cargo receptor activities
Marchantia polymorpha, MapMan bin assignment (MapMan store resource 538)

Identifier: 22.1.2
Parent bin: Vesicle trafficking > anterograde trafficking
Child terms with annotated genes: Vesicle trafficking > anterograde trafficking > protein cargo receptor activities > P24 GPI-anchor protein cargo receptor complex (3); Vesicle trafficking > anterograde trafficking > protein cargo receptor activities > membrane protein cargo receptor (CNIH) (1)

Vesicle trafficking > anterograde trafficking > protein cargo receptor activities > P24 GPI-anchor protein cargo receptor complex (3):
mapoly0005s0169 mapoly0068s0081 mapoly0090s0064

Vesicle trafficking > anterograde trafficking > protein cargo receptor activities > membrane protein cargo receptor (CNIH) (1):
mapoly0124s0019
